KEGG_SOLUTE_CARRIER_FAMILY_20_(SODIUM-DEPENDENT_PHOSPHATE_TRANSPORTER)
Populus trichocarpa, PlantGSEA

solute carrier family 20 (sodium-dependent phosphate transporter)

Genes (1):
Potri.010G046300
